Clusters of the STRING functional association network
Organism: Nicotiana tabacum

Mixed, incl. Programmed cell death protein 4, and Apoptosis inhibitory 5: LOC107760910, LOC107767514, LOC107777321, LOC107778399, LOC107778398, LOC107783600, LOC107785604, LOC107790693, LOC107792300, LOC107793595, LOC107800936, LOC107806724, LOC107814084, LOC107821639, LOC107828821, LOC107830655, EIF-4A-10, VDL-2
Coiled-coil region of Oberon, and Inactive poly [ADP-ribose] polymerase RCD1/SRO1-5: LOC107779689, LOC107784996, LOC107805764, LOC107813019, LOC107823902
Mixed, incl. Phox-associated domain, and R3H domain: LOC107760303, LOC107761483, LOC107762958, LOC107764141, LOC107766178, LOC107768480, LOC107772396, LOC107778141, LOC107782878, LOC107784969, LOC107792065, LOC107797340, LOC107797999, LOC107798120, LOC107799044, LOC107801765, LOC107803428, LOC107807430, LOC107811550, LOC107815362, LOC107816884, LOC107823007, LOC107832073
Mixed, incl. Phox-associated domain, and R3H domain-containing protein 4: LOC107761483, LOC107762958, LOC107764141, LOC107766178, LOC107768480, LOC107772396, LOC107778141, LOC107782878, LOC107784969, LOC107792065, LOC107797999, LOC107798120, LOC107799044, LOC107803428, LOC107811550, LOC107815362, LOC107816884, LOC107832073
Programmed cell death protein 4, and High-affinity secondary active nitrite transmembrane transporter activity: LOC107760910, LOC107767514, LOC107777321, LOC107778398, LOC107785604, LOC107790693, LOC107792300, LOC107793595, LOC107828821, EIF-4A-10, VDL-2
Mixed, incl. R3H domain-containing protein 4, and PXA domain: LOC107761483, LOC107768480, LOC107772396, LOC107797999, LOC107816884, LOC107832073
Mixed, incl. PXA domain, and Hobbit: LOC107762958, LOC107764141, LOC107782878, LOC107798120, LOC107811550
High-affinity secondary active nitrite transmembrane transporter activity, and Programmed cell death protein 4: LOC107767514, LOC107777321, LOC107790693, LOC107792300, EIF-4A-10
Mixed, incl. FLC EXPRESSOR/FLX-like, and Protein EXECUTER 1/2: LOC107764007, LOC107775813, LOC107791595, LOC107796708, LOC107799650, LOC107804882, LOC107807399, LOC107809224, LOC107812838, LOC107820714, LOC107825068, LOC107827941, LOC107831980
Mixed, incl. Protein EXECUTER 1/2, and Cellular response to hexose stimulus: LOC107799650, LOC107807399, LOC107809224, LOC107812838, LOC107820714, LOC107827941, LOC107831980
Mixed, incl. FLC EXPRESSOR/FLX-like, and Cortical actin cytoskeleton: LOC107764007, LOC107775813, LOC107791595, LOC107796708, LOC107804882, LOC107825068
Protein of unknown function (DUF1517), and Coiled-coil domain-containing protein 124 /Oxs1: LOC107799230, LOC107803098, LOC107823074, LOC107829048, LOC107830184
Mixed, incl. Coiled-coil domain-containing protein SCD2-like, and Dynamin, GTPase region, conserved site: LOC107761286, LOC107763452, LOC107763721, LOC107764428, LOC107766270, LOC107767664, LOC107767852, LOC107771219, LOC107772269, LOC107772803, LOC107772888, LOC107773767, LOC107774580, LOC107774823, LOC107781178, LOC107782382, LOC107783570, LOC107785713, LOC107789234, LOC107790311, LOC107795310, LOC107795882, LOC107796199, LOC107796397, LOC107800113, LOC107801531, LOC107802752, LOC107804953, LOC107806595, LOC107806793, LOC107807463, LOC107811481, LOC107812578, LOC107813168, LOC107813430, LOC107814197, LOC107819873, LOC107821242, LOC107821357, LOC107830930, LOC107831161, LOC107831685, LOC107832573, LOC107832608, FL2
Mixed, incl. Coiled-coil domain-containing protein SCD2-like, and Protein PSK SIMULATOR: LOC107761286, LOC107763452, LOC107763721, LOC107764428, LOC107766270, LOC107767664, LOC107767852, LOC107771219, LOC107772269, LOC107772803, LOC107772888, LOC107773767, LOC107774580, LOC107774823, LOC107781178, LOC107783570, LOC107789234, LOC107795310, LOC107795882, LOC107796199, LOC107800113, LOC107804953, LOC107806595, LOC107811481, LOC107812578, LOC107813168, LOC107814197, LOC107819873, LOC107821357, LOC107831161, LOC107832573, LOC107832608, FL2
Mixed, incl. Coiled-coil domain-containing protein SCD2-like, and Protein PSK SIMULATOR: LOC107761286, LOC107763452, LOC107763721, LOC107764428, LOC107766270, LOC107767852, LOC107771219, LOC107772269, LOC107772888, LOC107773767, LOC107774580, LOC107781178, LOC107783570, LOC107789234, LOC107795310, LOC107795882, LOC107804953, LOC107811481, LOC107812578, LOC107813168, LOC107814197, LOC107819873, LOC107821357, LOC107831161, LOC107832573, LOC107832608, FL2
Mixed, incl. Coiled-coil domain-containing protein SCD2-like, and Protein PSK SIMULATOR: LOC107761286, LOC107763452, LOC107763721, LOC107764428, LOC107766270, LOC107767852, LOC107773767, LOC107774580, LOC107781178, LOC107789234, LOC107795310, LOC107795882, LOC107804953, LOC107812578, LOC107813168, LOC107814197, LOC107819873, LOC107821357, LOC107831161, LOC107832573, LOC107832608, FL2
Mixed, incl. Coiled-coil domain-containing protein SCD2-like, and Protein PSK SIMULATOR: LOC107761286, LOC107763452, LOC107763721, LOC107766270, LOC107774580, LOC107781178, LOC107789234, LOC107795310, LOC107804953, LOC107812578, LOC107813168, LOC107814197, LOC107819873, LOC107821357, LOC107831161, LOC107832608, FL2
Mixed, incl. Coiled-coil domain-containing protein SCD2-like, and Protein PSK SIMULATOR: LOC107761286, LOC107763721, LOC107795310, LOC107804953, LOC107812578, LOC107813168, LOC107814197, LOC107821357, LOC107831161, LOC107832608, FL2
Mixed, incl. Protein PSK SIMULATOR, and DNA Binding Domain (C-terminal) Leafy/Floricaula: LOC107804953, LOC107813168, LOC107814197, LOC107821357, LOC107832608, FL2
Coiled-coil domain-containing protein SCD2-like, and Regulation of epidermal cell division: LOC107761286, LOC107763721, LOC107795310, LOC107812578, LOC107831161
dDENN domain, and Coiled-coil domain-containing protein SCD2-like: LOC107771219, LOC107772269, LOC107772888, LOC107783570, LOC107811481
Dynamin, GTPase region, conserved site, and Short-chain dehydrogenase/reductase, conserved site: LOC107767664, LOC107772803, LOC107774823, LOC107796199, LOC107800113, LOC107806595
Mixed, incl. Tensin phosphatase, C2 domain, and Glycoside hydrolase 123, C-terminal: LOC107782382, LOC107785713, LOC107790311, LOC107796397, LOC107801531, LOC107802752, LOC107806793, LOC107807463, LOC107813430, LOC107821242, LOC107830930, LOC107831685
Mixed, incl. Glycoside hydrolase 123, C-terminal, and Dynamin central region: LOC107785713, LOC107790311, LOC107796397, LOC107802752, LOC107806793, LOC107813430
Mixed, incl. Domain of unknown function DUF1664, and CG-1 DNA-binding domain: LOC107760190, LOC107769646, LOC107771179, LOC107772435, LOC107775677, LOC107775825, LOC107777284, LOC107779690, LOC107779914, LOC107790180, LOC107797534, LOC107799467, LOC107801632, LOC107802903, LOC107804889, LOC107806562, LOC107807854, LOC107810956, LOC107819305, LOC107824677, LOC107828591
Mixed, incl. CG-1 DNA-binding domain, and APO RNA-binding: LOC107769646, LOC107771179, LOC107775677, LOC107775825, LOC107777284, LOC107779690, LOC107779914, LOC107799467, LOC107801632, LOC107802903, LOC107806562, LOC107807854, LOC107810956, LOC107824677
APO RNA-binding, and GEM-like protein: LOC107769646, LOC107775677, LOC107775825, LOC107779690, LOC107802903
Mixed, incl. CG-1 DNA-binding domain, and SBP domain: LOC107771179, LOC107777284, LOC107799467, LOC107801632, LOC107806562, LOC107810956
Apoptosis inhibitory 5, and Purine 5-nucleotidase: LOC107783600, LOC107800936, LOC107806724, LOC107814084, LOC107821639, LOC107830655
Mixed, incl. Peroxisome biogenesis protein 22, and E3 ubiquitin-protein ligase RNF25: LOC107759680, LOC107762597, LOC107765434, LOC107769851, LOC107774599, LOC107775072, LOC107780419, LOC107782730, LOC107785402, LOC107790177, LOC107790176, LOC107798573, LOC107799686, LOC107812235, LOC107822759, LOC107827478, LOC107829233
E3 ubiquitin-protein ligase RNF25, and Zinc finger protein-like 1: LOC107759680, LOC107765434, LOC107775072, LOC107822759, LOC107827478
TMEM33/Pom33 family, and Peroxisome biogenesis protein 22: LOC107762597, LOC107769851, LOC107780419, LOC107785402, LOC107798573, LOC107799686
Mostly uncharacterized, incl. Domain of unknown function (DUF4800), and Chloroplast thylakoid lumenal protein MPH2: LOC107764424, LOC107769523, LOC107771896, LOC107779527, LOC107784004, LOC107790015, LOC107794248, LOC107802175, LOC107805265, LOC107805548, LOC107808914, LOC107809022, LOC107811031, LOC107815344, LOC107816479, LOC107819115, LOC107819798, LOC107820688, LOC107828559, LOC107830768, LOC107831634
Mixed, incl. Domain of unknown function (DUF4800), and Chloroplast thylakoid lumenal protein MPH2: LOC107764424, LOC107771896, LOC107784004, LOC107802175, LOC107805548, LOC107811031, LOC107816479, LOC107819115, LOC107820688, LOC107830768, LOC107831634
Chloroplast thylakoid lumenal protein MPH2, and Protein of unknown function PDDEXK-like: LOC107764424, LOC107771896, LOC107811031, LOC107816479, LOC107819115, LOC107831634
Domain of unknown function (DUF4800), and Rft protein: LOC107784004, LOC107802175, LOC107805548, LOC107820688, LOC107830768
Mixed, incl. PDDEXK-like family of unknown function, and Class I peroxidase: LOC107769523, LOC107779527, LOC107794248, LOC107808914, LOC107815344, LOC107819798
Mostly uncharacterized, incl. Domain of unknown function (DUF4378), and Protein of unknown function DUF761, plant: LOC107760515, LOC107762068, LOC107762371, LOC107762693, LOC107763415, LOC107767343, LOC107768020, LOC107767996, LOC107768659, LOC107769745, LOC107769988, LOC107772230, LOC107775760, LOC107775892, LOC107779362, LOC107779319, LOC107781190, LOC107781118, LOC107782921, LOC107783217, LOC107784175, LOC107790853, LOC107790963, LOC107791157, LOC107793335, LOC107793352, LOC107793353, LOC107795153, LOC107795682, LOC107797496, LOC107798962, LOC107800788, LOC107801584, LOC107803845, LOC107804937, LOC107805085, LOC107806317, LOC107809961, LOC107810558, LOC107813242, LOC107813999, LOC107815420, LOC107816655, LOC107816789, LOC107818478, LOC107821962, LOC107823947, LOC107824755, LOC107825275, LOC107827416, LOC107827655, LOC107829323, LOC107829508
Mostly uncharacterized, incl. Domain of unknown function (DUF4378), and PCH1: LOC107760515, LOC107762693, LOC107763415, LOC107767343, LOC107768020, LOC107767996, LOC107769745, LOC107772230, LOC107775760, LOC107779362, LOC107781190, LOC107781118, LOC107782921, LOC107784175, LOC107790963, LOC107791157, LOC107793335, LOC107793352, LOC107793353, LOC107795153, LOC107795682, LOC107797496, LOC107798962, LOC107801584, LOC107803845, LOC107804937, LOC107805085, LOC107806317, LOC107809961, LOC107810558, LOC107813242, LOC107813999, LOC107815420, LOC107816789, LOC107818478, LOC107823947, LOC107824755, LOC107825275, LOC107827416, LOC107827655, LOC107829508
Mostly uncharacterized, incl. Domain of unknown function (DUF4378), and BLOC-1-related complex sub-unit 8: LOC107760515, LOC107762693, LOC107763415, LOC107767343, LOC107767996, LOC107769745, LOC107772230, LOC107775760, LOC107781190, LOC107781118, LOC107784175, LOC107791157, LOC107793335, LOC107793352, LOC107793353, LOC107795682, LOC107797496, LOC107798962, LOC107801584, LOC107803845, LOC107805085, LOC107806317, LOC107809961, LOC107810558, LOC107813242, LOC107813999, LOC107815420, LOC107816789, LOC107818478, LOC107823947, LOC107824755, LOC107825275, LOC107827416, LOC107827655
